MapMan bin: development > unspecified;minor CHO metabolism > others;protein > synthesis > ribosome biogenesis > pre-rRNA processing and modifications > WD-repeat proteins;RNA > regulation of transcription > HDA;stress > abiotic > cold
Species: Chlamydomonas reinhardtii
Database: MapMan bin assignment (MapMan 3, JGI v5.5)
Parent bin: development > unspecified;minor CHO metabolism > others;protein > synthesis > ribosome biogenesis > pre-rRNA processing and modifications > WD-repeat proteins;RNA > regulation of transcription > HDA;stress > abiotic

Genes assigned to this bin (1):
- CHLRE_05g236250v5 (uncharacterized protein)
